Organism: Corynebacterium occultum. Proteins placed by automatic annotation (unreviewed entries).

Sub-pathway: 2-oxobutanoate from L-threonine
Step 1 of 1: threonine ammonia-lyase (EC 4.3.1.19). Genes: ilvA (COCCU_09250, A0A6B8W2Q4)
  L-threonine = 2-oxobutanoate + NH4(+) [RHEA:22108]

Sub-pathway: L-isoleucine from 2-oxobutanoate
Step 1 of 4: acetolactate synthase (EC 2.2.1.6). Genes: xsc (COCCU_04370, A0A6B8VMU0), ilvB (COCCU_06075, A0A6B8VVK8), mdlC (COCCU_14515, A0A6B8VXD8), ilvH (COCCU_06080, A0A6B8WAX2)
  2 pyruvate + H(+) = (2S)-2-acetolactate + CO2 [RHEA:25249]
Step 2 of 4: ketol-acid reductoisomerase (NADP(+)) (EC 1.1.1.86); ketol-acid reductoisomerase [NAD(P)(+)] (EC 1.1.1.383). Genes: ilvC (COCCU_06085, A0A6B8W3P9)
  (2R)-2,3-dihydroxy-3-methylbutanoate + NADP(+) = (2S)-2-acetolactate + NADPH + H(+) [RHEA:22068]
  (2R,3R)-2,3-dihydroxy-3-methylpentanoate + NADP(+) = (S)-2-ethyl-2-hydroxy-3-oxobutanoate + NADPH + H(+) [RHEA:13493]
Step 3 of 4: dihydroxy-acid dehydratase (EC 4.2.1.9). Genes: ilvD2 (COCCU_11375, A0A6B8W3R1), ilvD1 (COCCU_06060, A0A6B8W8D7)
  (2R)-2,3-dihydroxy-3-methylbutanoate = 3-methyl-2-oxobutanoate + H2O [RHEA:24809]
  (2R,3R)-2,3-dihydroxy-3-methylpentanoate = (S)-3-methyl-2-oxopentanoate + H2O [RHEA:27694]
Step 4 of 4: branched-chain-amino-acid transaminase (EC 2.6.1.42). Genes: ilvE1 (COCCU_09590, A0A6B8VQI3)
  L-isoleucine + 2-oxoglutarate = (S)-3-methyl-2-oxopentanoate + L-glutamate [RHEA:24801]
  L-valine + 2-oxoglutarate = 3-methyl-2-oxobutanoate + L-glutamate [RHEA:24813]
  L-leucine + 2-oxoglutarate = 4-methyl-2-oxopentanoate + L-glutamate [RHEA:18321]

Pathway: L-isoleucine biosynthesis (amino-acid biosynthesis) in Corynebacterium occultum.
